Lactococcus formosensis KN211206
================================

Carbohydrate-active enzymes of this genome, by CAZy family (locus or protein name [GenBank protein]).
Taxonomy ID: 1281486
Lineage: cellular organisms; Bacteria; Bacillati; Bacillota; Bacilli; Lactobacillales; Streptococcaceae; Lactococcus
Glycoside Hydrolases (GH) in 35 proteins; GlycosylTransferases (GT) in 27 proteins; Carbohydrate Esterases (CE) in 3 proteins; Auxiliary Activitys (AA) in 2 proteins; Carbohydrate-Binding Modules (CBM) in 6 proteins

GH1 (10): LFK126_08290 (fragment) [BHD26219.1]; LFK126_16360 [BHD27026.1]; LFK126_10440 (fragment) [BHD26434.1]; LFK126_17240 [BHD27114.1]; LFK126_08610 (fragment) [BHD26251.1]; LFK126_03080 [BHD25698.1]; LFK126_16370 [BHD27027.1]; LFK126_08300 (fragment) [BHD26220.1]; LFK126_08620 (fragment) [BHD26252.1]; LFK126_03070 [BHD25697.1]
GH13 (3): LFK126_05060 [BHD25896.1]; LFK126_12440 [BHD26634.1]; LFK126_11630 (TreC) [BHD26553.1]
GH18 (1): LFK126_10450 [BHD26435.1]
GH18+CBM5 (1): LFK126_09590 [BHD26349.1]
GH20 (3): LFK126_14510 (fragment) [BHD26841.1]; LFK126_14520 (fragment) [BHD26842.1]; LFK126_14820 [BHD26872.1]
GH23 (2): LFK126_15100 [BHD26900.1]; LFK126_19780 [BHD27368.1]
GH25 (2): LFK126_01450 [BHD25535.1]; LFK126_07130 [BHD26103.1]
GH38 (2): LFK126_08270 (Mngb_1) [BHD26217.1]; LFK126_10470 (Mngb_2) [BHD26437.1]
GH65 (1): LFK126_05070 [BHD25897.1]
GH73 (2): LFK126_07150 [BHD26105.1]; LFK126_16340 [BHD27024.1]
GH73+CBM50+CBM50 (1): LFK126_03390 [BHD25729.1]
GH125 (1): LFK126_10460 [BHD26436.1]
GH170 (2): LFK126_05620 [BHD25952.1]; LFK126_10940 [BHD26484.1]
GHnc (1): LFK126_08910 (fragment) [BHD26281.1]
GT2 (10): LFK126_01340 [BHD25524.1]; LFK126_15440 [BHD26934.1]; LFK126_05280 [BHD25918.1]; LFK126_01260 [BHD25516.1]; LFK126_15910 [BHD26981.1]; LFK126_10770 [BHD26467.1]; LFK126_19200 [BHD27310.1]; LFK126_01410 [BHD25531.1]; LFK126_01400 [BHD25530.1]; LFK126_07750 [BHD26165.1]
GT2+GT4 (1): LFK126_01310 [BHD25521.1]
GT4 (5): LFK126_01380 [BHD25528.1]; LFK126_18640 [BHD27254.1]; LFK126_01320 [BHD25522.1]; LFK126_18630 [BHD27253.1]; LFK126_01250 [BHD25515.1]
GT5 (1): LFK126_14220 (GlgA) [BHD26812.1]
GT28 (1): LFK126_04430 (MurG) [BHD25833.1]
GT35 (1): LFK126_14210 [BHD26811.1]
GT51 (4): LFK126_03410 [BHD25731.1]; LFK126_01560 [BHD25546.1]; LFK126_03120 [BHD25702.1]; LFK126_02730 [BHD25663.1]
GT119 (2): LFK126_03700 [BHD25760.1]; LFK126_06280 [BHD26018.1]
GTnc (1): LFK126_01330 [BHD25523.1]
CE4 (1): LFK126_14860 (PdaC) [BHD26876.1]
CE9 (2): LFK126_06640 (Naga_1) [BHD26054.1]; LFK126_14440 (Naga_2) [BHD26834.1]
AA10 (2): LFK126_09570 (fragment) [BHD26347.1]; LFK126_09580 (fragment) [BHD26348.1]
CBM34+GH13 (2): LFK126_14200 [BHD26810.1]; LFK126_05050 [BHD25895.1]
CBM48+GH13 (1): LFK126_18680 [BHD27258.1]
CBM50 (1): LFK126_12280 [BHD26618.1]